Nucleotide metabolism > purines > catabolism > uricase
Galdieria sulphuraria, MapMan bin assignment (Mercator4 X4, Ensembl Plants 39)

Identifier: 6.1.2.5
Parent bin: Nucleotide metabolism > purines > catabolism

Genes assigned to this bin (1):
- Gasu_65630 (urate oxidase)
